A KEGG organism pathway
Organism: Altererythrobacter sp. B11 (Prokaryotes > Bacteria > Alphaproteobacteria > Altererythrobacter)
Derived from the reference map by orthology, which does not show that the pathway is active here.

Genes
* AEB_P1601: peptidyl-prolyl cis-trans isomerase [K03767; EC 5.2.1.8]

Name of this pathway: Viral life cycle - HIV-1 - Altererythrobacter sp. B11
KEGG pathway alb03250
Class: Genetic Information Processing > Information processing in viruses
